A KEGG organism pathway
Organism: Niallia circulans (Prokaryotes > Bacteria > Bacilli > Niallia)
Derived from the reference map by orthology, which does not show that the pathway is active here.

## Reactions
di-trans,poly-cis-Undecaprenyl diphosphate => di-trans,poly-cis-Undecaprenyl phosphate. di-trans,poly-cis-Undecaprenyl diphosphate + H2O <=> di-trans,poly-cis-Undecaprenyl phosphate + Orthophosphate (R05627, EC 3.6.1.27). Catalysed by undecaprenyl-diphosphatase: C2I06_13770, C2I06_12930, C2I06_14540; undecaprenyl-diphosphatase: C2I06_05345.
D-Alanine + (DAG)1 (Glc)2 (GlcNAc)1 (Gro)2 (*)1 (P)2 => (Ala)1 (DAG)1 (Glc)2 (GlcNAc)1 (Gro)2 (*)1 (P)2. ATP + D-Alanine + G13185 <=> AMP + Diphosphate + G13186 (R12812, EC 6.1.1.13). Catalysed by D-alanine--poly(phosphoribitol) ligase subunit 1: dltA (C2I06_18110); membrane protein involved in D-alanine export: dltB (C2I06_18105); D-alanine transfer protein: dltD (C2I06_18095); D-alanine--poly(phosphoribitol) ligase subunit 2: C2I06_18100.
D-Alanine + (DAG)1 (Gal)2 (Glc)1 (Gro)2 (*)1 (P)2 => (Ala)1 (DAG)1 (Gal)2 (Glc)1 (Gro)2 (*)1 (P)2. ATP + D-Alanine + G13192 <=> AMP + Diphosphate + G13193 (R12904, EC 6.1.1.13). Catalysed by D-alanine--poly(phosphoribitol) ligase subunit 1: dltA; membrane protein involved in D-alanine export: dltB; D-alanine transfer protein: dltD; D-alanine--poly(phosphoribitol) ligase subunit 2: C2I06_18100.
UDP-N-acetyl-D-glucosamine + di-trans,poly-cis-Undecaprenyl phosphate => N-Acetyl-alpha-D-glucosaminyl-diphospho-ditrans,octacis-undecaprenol. UDP-N-acetyl-D-glucosamine + di-trans,poly-cis-Undecaprenyl phosphate <=> N-Acetyl-alpha-D-glucosaminyl-diphospho-ditrans,octacis-undecaprenol + UMP (R12859, EC 2.7.8.33). Catalysed by UDP-GlcNAc:undecaprenyl-phosphate/decaprenyl-phosphate GlcNAc-1-phosphate transferase: C2I06_14095.
N-Acetyl-beta-D-mannosaminyl-(1->4)-N-acetyl-alpha-D-glucosaminyl-diphospho-ditrans,octacis-undecaprenol + CDP-glycerol => 4-O-[(2R)-1-Glycerophospho]-N-acetyl-beta-D-mannosaminyl-(1->4)-N-acetyl-alpha-D-glucosaminyl-diphospho-ditrans,octacis-undecaprenol. CDP-glycerol + N-Acetyl-beta-D-mannosaminyl-(1->4)-N-acetyl-alpha-D-glucosaminyl-diphospho-ditrans,octacis-undecaprenol <=> CMP + 4-O-[(2R)-1-Glycerophospho]-N-acetyl-beta-D-mannosaminyl-(1->4)-N-acetyl-alpha-D-glucosaminyl-diphospho-ditrans,octacis-undecaprenol (R12860, EC 2.7.8.44). Catalysed by teichoic acid glycerol-phosphate primase: C2I06_14140.
CDP-glycerol + 4-O-[(2R)-1-Glycerophospho]-N-acetyl-beta-D-mannosaminyl-(1->4)-N-acetyl-alpha-D-glucosaminyl-diphospho-ditrans,octacis-undecaprenol => PolyGroP-WTA. n CDP-glycerol + 4-O-[(2R)-1-Glycerophospho]-N-acetyl-beta-D-mannosaminyl-(1->4)-N-acetyl-alpha-D-glucosaminyl-diphospho-ditrans,octacis-undecaprenol <=> n CMP + PolyGroP-WTA (R12861, EC 2.7.8.12). Catalysed by CDP-glycerol glycerophosphotransferase: C2I06_14130.
D-Alanine + alpha-Glycosylated WTA => (Ala)1 (Glc)1 (GlcNAc)1 (Gro)2 (ManNAc)1 (*)1 (P)2 (PP-Und)1. ATP + D-Alanine + alpha-Glycosylated WTA <=> AMP + Diphosphate + G13180 (R12863, EC 6.1.1.13). Catalysed by D-alanine--poly(phosphoribitol) ligase subunit 1: dltA; membrane protein involved in D-alanine export: dltB; D-alanine transfer protein: dltD; D-alanine--poly(phosphoribitol) ligase subunit 2: C2I06_18100.
CDP-ribitol + Und-PP-GlcNAc-ManNAc-GroP-RboP => PolyRboP-WTA. n CDP-ribitol + Und-PP-GlcNAc-ManNAc-GroP-RboP <=> n CMP + PolyRboP-WTA (R12865, EC 2.7.8.47). Catalysed by CDP-ribitol ribitolphosphotransferase / teichoic acid ribitol-phosphate polymerase: C2I06_13960.
D-Alanine + beta-Glycosylated WTA => (Ala)1 (Glc)1 (GlcNAc)1 (Gro)1 (ManNAc)1 (Rib-ol)2 (*)1 (P)3 (PP-Und)1. ATP + D-Alanine + beta-Glycosylated WTA <=> AMP + Diphosphate + G13171 (R12867, EC 6.1.1.13). Catalysed by D-alanine--poly(phosphoribitol) ligase subunit 1: dltA; membrane protein involved in D-alanine export: dltB; D-alanine transfer protein: dltD; D-alanine--poly(phosphoribitol) ligase subunit 2: C2I06_18100.
(GlcNAc)1 (Gro)2 (ManNAc)1 (P)2 (PP-Und)1 + CDP-ribitol => (GlcNAc)1 (Gro)2 (ManNAc)1 (Rib-ol)1 (*)1 (P)3 (PP-Und)1. n CDP-ribitol + G13172 <=> n CMP + G13173 (R12869, EC 2.7.8.14). Catalysed by CDP-ribitol ribitolphosphotransferase / teichoic acid ribitol-phosphate polymerase: C2I06_13960.
D-Alanine + alpha-O-GlcNAcylated WTA => (Ala)1 (GlcNAc)2 (Gro)2 (ManNAc)1 (Rib-ol)1 (*)1 (P)3 (PP-Und)1. ATP + D-Alanine + alpha-O-GlcNAcylated WTA <=> AMP + Diphosphate + G13175 (R12871, EC 6.1.1.13). Catalysed by D-alanine--poly(phosphoribitol) ligase subunit 1: dltA; membrane protein involved in D-alanine export: dltB; D-alanine transfer protein: dltD; D-alanine--poly(phosphoribitol) ligase subunit 2: C2I06_18100.
D-Alanine + beta-O-GlcNAcylated WTA => (Ala)1 (GlcNAc)2 (Gro)2 (ManNAc)1 (Rib-ol)1 (*)1 (P)3 (PP-Und)1. ATP + D-Alanine + beta-O-GlcNAcylated WTA <=> AMP + Diphosphate + G13177 (R12873, EC 6.1.1.13). Catalysed by D-alanine--poly(phosphoribitol) ligase subunit 1: dltA; membrane protein involved in D-alanine export: dltB; D-alanine transfer protein: dltD; D-alanine--poly(phosphoribitol) ligase subunit 2: C2I06_18100.
D-Alanine + (GlcNAc)2 (Gro)2 (ManNAc)1 (Rib-ol)1 (*)1 (P)3 (PP-Und)1 => (Ala)1 (GlcNAc)2 (Gro)2 (ManNAc)1 (Rib-ol)1 (*)1 (P)3 (PP-Und)1. ATP + D-Alanine + G13178 <=> AMP + Diphosphate + G13179 (R12875, EC 6.1.1.13). Catalysed by D-alanine--poly(phosphoribitol) ligase subunit 1: dltA; membrane protein involved in D-alanine export: dltB; D-alanine transfer protein: dltD; D-alanine--poly(phosphoribitol) ligase subunit 2: C2I06_18100.
Phosphatidylglycerol + Glc2-DAG => GroP-Glc2DAG. Phosphatidylglycerol + Glc2-DAG <=> 1,2-Diacyl-sn-glycerol + GroP-Glc2DAG (R12900, EC 2.7.8.20). Catalysed by lipoteichoic acid synthase: C2I06_05555, C2I06_09710.
Phosphatidylglycerol + GroP-Glc2DAG => Polyglycerolphosphate lipoteichoic acid. n Phosphatidylglycerol + GroP-Glc2DAG <=> n 1,2-Diacyl-sn-glycerol + Polyglycerolphosphate lipoteichoic acid (R12901). Catalysed by lipoteichoic acid synthase: C2I06_05555, C2I06_09710.
Phosphatidylglycerol + GroP-Gal-Glc-DAG => Polyglycerolphosphate lipoteichoic acid. n Phosphatidylglycerol + GroP-Gal-Glc-DAG <=> n 1,2-Diacyl-sn-glycerol + Polyglycerolphosphate lipoteichoic acid (R12813). Catalysed by lipoteichoic acid synthase: C2I06_05555, C2I06_09710.

## Other genes on the map
C2I06_14085: transcriptional regulator [K01005; EC 2.7.8.-]
C2I06_14125: LytR family transcriptional regulator [K01005; EC 2.7.8.-]
C2I06_00210: LytR family transcriptional regulator [K01005; EC 2.7.8.-]
C2I06_16210: LytR family transcriptional regulator [K01005; EC 2.7.8.-]
C2I06_20165: transcriptional regulator LytR [K01005; EC 2.7.8.-]
C2I06_14975: transcriptional regulator LytR [K01005; EC 2.7.8.-]

The pathway described above: Teichoic acid biosynthesis - Niallia circulans
KEGG pathway bcir00552
Class: Metabolism > Glycan biosynthesis and metabolism

Teichoic acids (TAs) are a class of cell surface glycopolymers found in the cell wall of Gram-positive bacteria. They are anionic polymers consisting of glycerol phosphate (GroP) or ribitol phosphate (RboP) repeat units linked by phosphodiester bonds. There are two types of teichoic acids: wall teichoic acid (WTA), which is attached to peptidoglycan by a disaccharide linkage unit, and lipoteichoic acid (LTA), which is attached to the plasma membrane by the Glc-DAG anchor. The repat units of both WTA and LTA may further be modified by glycosyl residues and/or D-alanine esters, generating structural variations.
